One subsystem of AGORA2 Acinetobacter lwoffii SH145, a genome-scale metabolic model of Acinetobacter lwoffii SH145, version 2.01: 4 reactions and 6 genes.

reaction | equation | compartment | EC | gene rule | PMID
Protein arginine iminohydrolase | L-Arginyl-Protein + Water + proton ⇌ Ammonium + Protein L-citrulline | cytosol | - | HMPREF0017_RS08010 or WP_004280254.1 | -
NADPH protein-disulfide oxidoreductase | Nicotinamide adenine dinucleotide phosphate + Protein dithiol ⇌ proton + Nicotinamide adenine dinucleotide phosphate - reduced + Protein disulfide | cytosol | - | HMPREF0017_RS11875 | -
triphosphoribosyl-dephospho-CoA synthase | ATP + Dephospho-CoA + proton ⇌ Adenine + 2-(5-triphosphoribosyl)-3-dephospho-CoA | cytosol | - | HMPREF0017_RS09825 or upp [WP_004280765.1] | -
Peptide-methionine thioredoxin-disulfide S-oxidoreductase | Water + Peptide-L-methionine + Oxidized thioredoxin ⇌ Peptide-L-methionine (R)-S-oxide + Reduced thioredoxin | cytosol | - | HMPREF0017_RS02985 | -

Genes: HMPREF0017_RS08010, WP_004280254.1, HMPREF0017_RS11875, HMPREF0017_RS09825, upp, HMPREF0017_RS02985

Subsystem: Others